Organism: Mus musculus (translated from human by orthology)
Evidence: text mining, prediction, high-throughput screens or automatic expansion of pathway diagrams; not curated as such by hand

Text-mined or predicted regulation:
1. Lck (Proto-oncogene tyrosine-protein kinase LCK) acts on [this gene product] [NetworKIN; PMID 17570479]
2. E2f4 (Transcription factor E2F4) regulates transcription of [this gene product] [HTRIdb, PAZAR, DoRothEA confidence D; PMID 17531812]
3. Transcription factors without a cited paper, each regulates transcription of [this gene product]: Arid3a, Atf2, Atf7, Bach2, Bcl11a, Bcl6, Cbx2, Cebpb, Creb1, Crem, E2f6, Elf3, Erg, Foxp1, Gabpa, Gata1, Gm28047, Hhex, Hmbox1, Hoxa9, Ikzf1, Irf1, Irf4, Klf4, Klf5, Mafb, Mafg, Max, Mbd1, Mef2c, Meis1, Meis2, Myc, Myod1, Nfatc1, Nfe2, Nr2f2, Nr2f6, Nr4a1, Nr5a2, Pax5, Pknox1, Pou5f1, Rara, Rbpj, Rela, Runx1, Runx3, Rxra, Smad1, Sox10, Tbx21, Tcf12, Tcf3, Tcf7, Tcf7l2, Terf1, Tfap4, Usf1, Yy1, Zc3h8, Znf207 [ReMap, DoRothEA confidence D]; Cebpa, Ctcf, Ets1, Gata3, Spi1, Stat1 [PAZAR, ReMap, DoRothEA confidence B]; Ebf1, Elf1, Foxo1, Klf9, Srf [ARACNe-GTEx, ReMap, DoRothEA confidence C]; Egr1, Fos, Foxa1, Gata2, Hnf4a, Tfap2c, Znf263 [PAZAR, DoRothEA confidence D]; Ep300 [ENCODE-distal]; Esr1 [HOCOMOCO, PAZAR, DoRothEA confidence C]; Klf6, Pbx2, Pgr [HOCOMOCO, ReMap, DoRothEA confidence C]; Mitf, Tal1 [ARACNe-GTEx, PAZAR, ReMap, DoRothEA confidence B]; Nr3c1 [HOCOMOCO, JASPAR, ReMap, DoRothEA confidence C]; Tcf4 [ENCODE-proximal]

Target: Tacc1
Identifier: F8VQ95